(S)-allantoin degradation in Psychrobacillus soli

Class: Nitrogen metabolism. Proteins placed by automatic annotation (unreviewed entries).

Sub-pathway: allantoate from (S)-allantoin
Step 1 of 1: allantoinase (EC 3.5.2.5). Genes: allB (FG383_00205, A0A544TMR5), allB (FG383_00175, A0A544TMR9), allB (FG383_00170, A0A544TMW5), allB (FG383_00200, A0A544TMW7)
  (S)-allantoin + H2O = allantoate + H(+) [RHEA:17029]
